MapMan bin: transport > Major Intrinsic Proteins > PIP
Species: Physcomitrium patens
Database: MapMan bin assignment (MapMan 3, cosmoss V1.6)
Identifier: 34.19.1
Parent bin: transport > Major Intrinsic Proteins

Genes assigned to this bin (16):
Pp1s55_301V6.4, Pp1s17_281V6.1, Pp1s55_301V6.1, Pp1s102_107V6.1, Pp1s8_151V6.1, Pp1s267_61V6.1, Pp1s305_12V6.1, Pp1s1_535V6.3, Pp1s1_535V6.2, Pp1s267_61V6.2, Pp1s55_301V6.2, Pp1s118_199V6.1, Pp1s1_535V6.4, Pp1s118_207V6.1, Pp1s55_301V6.3, Pp1s1_535V6.1
